Pathway: Nicotinate and nicotinamide metabolism - Sporomusa termitida
KEGG pathway sted00760
Organism: Sporomusa termitida (Prokaryotes > Bacteria > other Bacillota > Sporomusa)
Genes are placed on KEGG's reference pathway by orthology. The organism may not use every step.
Class: Metabolism > Metabolism of cofactors and vitamins

[NAD biosynthesis, aspartate => quinolinate => NAD (module M00115, partly present)]
1. L-Aspartate => Iminoaspartate. L-Aspartate + NAD+ <=> Iminoaspartate + NADH + H+ (R07410, EC 1.4.1.21). Catalysed by aspartate dehydrogenase: nadX (SPTER_11050). Alternatively: L-Aspartate + NADP+ <=> Iminoaspartate + NADPH + H+ (R07407, EC 1.4.1.21). Catalysed by aspartate dehydrogenase: nadX.
2. Iminoaspartate => Quinolinate. Reaction R04292. No gene is listed for this step.
3. Quinolinate => Nicotinate D-ribonucleotide. Nicotinate D-ribonucleotide + Diphosphate + CO2 <=> Quinolinate + 5-Phospho-alpha-D-ribose 1-diphosphate (R03348, EC 2.4.2.19). Catalysed by nicotinate-nucleotide pyrophosphorylase (carboxylating): nadC (SPTER_37000).
4. Nicotinate D-ribonucleotide <=> Deamino-NAD+. ATP + Nicotinate D-ribonucleotide <=> Diphosphate + Deamino-NAD+ (R03005, EC 2.7.7.18). Catalysed by nicotinate-nucleotide adenylyltransferase: nadD (SPTER_14580).
5. Deamino-NAD+ => NAD+. ATP + Deamino-NAD+ + L-Glutamine + H2O <=> AMP + Diphosphate + NAD+ + L-Glutamate (R00257, EC 6.3.5.1). Catalysed by NAD+ synthase (glutamine-hydrolysing): nadE (SPTER_25160).

[Further reactions]
6-Hydroxynicotinate => 6-Oxo-1,4,5,6-tetrahydronicotinate. 6-Hydroxynicotinate + Reduced ferredoxin <=> 6-Oxo-1,4,5,6-tetrahydronicotinate + Oxidized ferredoxin (R03164, EC 1.3.7.1). Catalysed by 6-hydroxynicotinate reductase: hnr (SPTER_39190).
6-Oxo-1,4,5,6-tetrahydronicotinate => 2-Formylglutarate. 6-Oxo-1,4,5,6-tetrahydronicotinate + 2 H2O <=> 2-Formylglutarate + Ammonia (R07984, EC 3.5.2.18). Catalysed by enamidase: ena (SPTER_39200).
2-Formylglutarate => (S)-2-(Hydroxymethyl)glutarate. 2-Formylglutarate + NADH + H+ <=> (S)-2-(Hydroxymethyl)glutarate + NAD+ (R07985, EC 1.1.1.291). Catalysed by 2-hydroxymethylglutarate dehydrogenase: hgd (SPTER_39160).
2-Methyleneglutarate <=> Methylitaconate (R03908, EC 5.4.99.4). Catalysed by 2-methyleneglutarate mutase: mgm (SPTER_39120).
Methylitaconate <=> 2,3-Dimethylmaleate (R03070, EC 5.3.3.6). Catalysed by methylitaconate Delta-isomerase: mii (SPTER_39110).
(2R,3S)-2,3-Dimethylmalate <=> Propanoate + Pyruvate (R01355, EC 4.1.3.32). Catalysed by 2,3-dimethylmalate lyase: dml (SPTER_39090).
Nicotinate D-ribonucleotide <=> Nicotinate. Nicotinate D-ribonucleotide + Diphosphate + ADP + Orthophosphate <=> Nicotinate + 5-Phospho-alpha-D-ribose 1-diphosphate + ATP + H2O + H+ (R01724, EC 6.3.4.21). Catalysed by nicotinate phosphoribosyltransferase: pncB2 (SPTER_01250).
Nicotinate D-ribonucleotide => Nicotinate D-ribonucleoside. Nicotinate D-ribonucleotide + H2O <=> Nicotinate D-ribonucleoside + Orthophosphate (R03346, EC 3.1.3.5). Catalysed by 5'/3'-nucleotidase: surE (SPTER_19700).
Deamino-NAD+ => Nicotinate D-ribonucleotide. Deamino-NAD+ + H2O <=> AMP + Nicotinate D-ribonucleotide (R03004, EC 3.6.1.22). Catalysed by NAD+ diphosphatase: nudC_2 (SPTER_39870).
NAD+ => Nicotinamide D-ribonucleotide. NAD+ + H2O <=> AMP + Nicotinamide D-ribonucleotide (R00103, EC 3.6.1.22). Catalysed by NAD+ diphosphatase: nudC_2.
Nicotinamide D-ribonucleotide <=> NAD+. ATP + Nicotinamide D-ribonucleotide <=> Diphosphate + NAD+ (R00137, EC 2.7.7.18). Catalysed by nicotinate-nucleotide adenylyltransferase: nadD.
NAD+ => NADP+. ATP + NAD+ <=> ADP + NADP+ (R00104, EC 2.7.1.23). Catalysed by NAD+ kinase: nadK (SPTER_21300).
NAD+ => Nicotinamide. NAD+ + Histone N6-acetyl-L-lysine + H2O <=> Nicotinamide + Histone-L-lysine + O-Acetyl-ADP-ribose + H+ (R10633, EC 2.3.1.286). Catalysed by NAD-dependent protein deacetylase/lipoamidase: cobB (SPTER_10930).
NAD+ => Nicotinamide. NAD+ + Protein N6-acetyl-L-lysine + H2O <=> Nicotinamide + Protein lysine + O-Acetyl-ADP-ribose + H+ (R10634, EC 2.3.1.286). Catalysed by NAD-dependent protein deacetylase/lipoamidase: cobB.
Nicotinamide D-ribonucleotide => Nicotinamide-beta-riboside. Nicotinamide D-ribonucleotide + H2O <=> Nicotinamide-beta-riboside + Orthophosphate (R02323, EC 3.1.3.5). Catalysed by 5'/3'-nucleotidase: surE.
